A KEGG organism pathway
Organism: Prevotella mikamonis GTC17253
Derived from the reference map by orthology, which does not show that the pathway is active here.
Only part of this genome's gene assignments is listed here.

[Reactions]
* 3-Phospho-D-glyceroyl phosphate => D-Glyceraldehyde 3-phosphate. D-Glyceraldehyde 3-phosphate + Orthophosphate + NAD+ <=> 3-Phospho-D-glyceroyl phosphate + NADH + H+ (R01061, EC 1.2.1.12). Catalysed by glyceraldehyde 3-phosphate dehydrogenase (phosphorylating): gap (GTC17253_03810).
* Pyruvate => Phosphoenolpyruvate. ATP + Pyruvate + Orthophosphate <=> AMP + Phosphoenolpyruvate + Diphosphate (R00206, EC 2.7.9.1). Catalysed by pyruvate, orthophosphate dikinase: ppdK (GTC17253_06550).

Name of this pathway: Carbon fixation in photosynthetic organisms - Prevotella mikamonis GTC17253
KEGG pathway pmik00710
Class: Metabolism > Energy metabolism
